Cyanoamino acid metabolism - Fusobacterium nucleatum subsp. nucleatum ATCC 25586
KEGG pathway fnu00460
Organism: Fusobacterium nucleatum subsp. nucleatum ATCC 25586 (Prokaryotes > Bacteria > Fusobacteriota > Fusobacterium)
Derived from the reference map by orthology, which does not show that the pathway is active here.
Class: Metabolism > Metabolism of other amino acids

[Reactions]
L-Aspartate => L-Asparagine. ATP + L-Aspartate + Ammonia <=> AMP + Diphosphate + L-Asparagine (R00483, EC 6.3.1.1). Catalysed by aspartate--ammonia ligase: FN0776.
L-Asparagine => L-Aspartate. L-Asparagine + H2O <=> L-Aspartate + Ammonia (R00485, EC 3.5.1.1). Catalysed by L-asparaginase: FN0751.
3-Cyano-L-alanine => gamma-Glutamyl-beta-cyanoalanine. 3-Cyano-L-alanine + L-Glutamate <=> gamma-Glutamyl-beta-cyanoalanine + H2O (R03970, EC 2.3.2.2). Catalysed by gamma-glutamyltranspeptidase / glutathione hydrolase: FN0876, FN0941.
3-Aminopropiononitrile => gamma-Glutamyl-beta-aminopropiononitrile. 3-Aminopropiononitrile + L-Glutamate <=> gamma-Glutamyl-beta-aminopropiononitrile + H2O (R03971, EC 2.3.2.2). Catalysed by gamma-glutamyltranspeptidase / glutathione hydrolase: FN0876, FN0941.
